Organism: Priestia megaterium QM B1551. Proteins placed by automatic annotation (unreviewed entries).

Sub-pathway: D-ribose 5-phosphate from D-ribulose 5-phosphate (non-oxidative stage)
Step 1 of 1: ribose-5-phosphate isomerase (EC 5.3.1.6). Genes: rpiA (BMQ_1026, D5DXX7)
  aldehydo-D-ribose 5-phosphate = D-ribulose 5-phosphate [RHEA:14657]

Sub-pathway: D-glyceraldehyde 3-phosphate and beta-D-fructose 6-phosphate from D-ribose 5-phosphate and D-xylulose 5-phosphate (non-oxidative stage)
Step 2 of 3: transaldolase (EC 2.2.1.2). Genes: tal (BMQ_1854, D5DPG2), talC (BMQ_2328, D5DRY8), tal (BMQ_5174, D5DWI7), tal (BMQ_3259, D5DYG3)
  D-sedoheptulose 7-phosphate + D-glyceraldehyde 3-phosphate = D-erythrose 4-phosphate + beta-D-fructose 6-phosphate [RHEA:17053]

Sub-pathway: D-ribulose 5-phosphate from D-glucose 6-phosphate (oxidative stage)
Step 1 of 3: glucose-6-phosphate dehydrogenase (NADP(+)) (EC 1.1.1.49); glucose-6-phosphate dehydrogenase [NAD(P)(+)] (EC 1.1.1.363). Genes: zwf (BMQ_1958, D5DPR6), zwf (BMQ_5210, D5DWM2), zwf (BMQ_3262, D5DYG6), zwf (BMQ_1536, D5E1L8)
  D-glucose 6-phosphate + NADP(+) = 6-phospho-D-glucono-1,5-lactone + NADPH + H(+) [RHEA:15841]
Step 3 of 3: phosphogluconate dehydrogenase (NADP(+)-dependent, decarboxylating) (EC 1.1.1.44). Genes: gnd (BMQ_5211, D5DWM3)
  6-phospho-D-gluconate + NADP(+) = D-ribulose 5-phosphate + CO2 + NADPH [RHEA:10116]

Pathway: pentose phosphate pathway (carbohydrate degradation) in Priestia megaterium QM B1551.
